# Protein modification > protein folding > protein folding catalyst (FKBP)

Organism: Physcomitrium patens
Source: MapMan bin assignment (PLAZA 5.0)

Genes assigned to this bin (21):
- LOC112287365 (peptidyl-prolyl cis-trans isomerase FKBP13, chloroplastic)
- LOC112286384 (FK506-binding protein 2)
- LOC112289581 (peptidyl-prolyl cis-trans isomerase PASTICCINO1)
- LOC112290776 (peptidyl-prolyl cis-trans isomerase FKBP20-2, chloroplastic)
- LOC112296124 (peptidyl-prolyl cis-trans isomerase FKBP62)
- LOC112292614 (FK506-binding protein 2)
- Pp3c2_2300
- Pp3c7_15020
- LOC112293074 (peptidyl-prolyl cis-trans isomerase FKBP17-2, chloroplastic)
- LOC112282968 (peptidyl-prolyl cis-trans isomerase FKBP16-1, chloroplastic)
- LOC112292894 (peptidyl-prolyl cis-trans isomerase FKBP20-1)
- LOC112286476 (peptidyl-prolyl cis-trans isomerase FKBP20-1)
- LOC112274967 (peptidyl-prolyl cis-trans isomerase FKBP12)
- LOC112293569 (70 kDa peptidyl-prolyl isomerase)
- LOC112273999 (FK506-binding protein 2)
- LOC112288190 (peptidyl-prolyl cis-trans isomerase FKBP42)
- Pp3c25_1450
- LOC112280945 (peptidyl-prolyl cis-trans isomerase FKBP16-3, chloroplastic)
- LOC112292995 (peptidyl-prolyl cis-trans isomerase FKBP19, chloroplastic)
- LOC112294469 (peptidyl-prolyl cis-trans isomerase FKBP16-4, chloroplastic)
- Pp3c5_13790

Identifier: 18.13.2
Parent bin: Protein modification > protein folding
